Organism: Arabidopsis thaliana
Source: PlantRegMap
Method: promoter motif matches that lie in conserved elements or pass the FunTFBS conservation filter

Targets with a functional binding site (FunTFBS) (75):
ALG10, ALPHA DOX2, ARFD1A, AT1G06840, AT1G21380, AT1G25390, AT1G33840, AT1G34750, AT1G62320, AT1G68940, AT1G69450, AT1G72200, AT1G80450, AT2G03130, AT2G30020, AT2G30100, AT2G39518, AT3G03500, AT3G06142, AT3G12020, AT3G23175, AT3G46340, AT3G47110, AT3G47670, AT3G53080,
AT3G62120, AT4G03260, AT4G20000, AT4G20930, AT4G34180, AT4G36105, AT5G05230, AT5G07150, AT5G08310, AT5G08690, AT5G13030, AT5G16210, AT5G24040, AT5G44090, AT5G54860, ATMND1, CAM2, CAM3, DFR, EML3, ERO1, GER2, GSO1, HDG7, IDL1,
IOS1, LDOX, LUL4, LYK5, MEE16, MIR157c, mtHsc70-1, NIP5;1, NUDX25, OBE1, OCT2, PEP7, PLL3, PYD2, RGXT2, RHS19, RIN4, SLAH4, SP1L3, SUT2, UREG, VSR5, WAKL2, WOX4, WRKY15

Targets with a motif in a conserved element (258):
EP3, RGF1, AT2G29220, YSL3, IDD12, AT1G03670, AT5G42440, PHF1, CK1, NiaP, IPK2a, HB24, TT8, SDR5, AT3G61200, AT3G24518, AT5G05330, AT5G54855, AT3G26910, psbN, TAS3, AT3G56410, MED6, NAC101, AT3G13525,
RBL6, AT5G59700, AT1G16100, AT5G41100, AT3G27110, CYCD3;3, AT2G17760, ISU1, AT2G28460, AT3G51360, SCRL3, WRKY29, AT3G49410, PHO2, MIR780, WRKY9, SAR1, SPHK2, PUB17, PSY1, AT1G65850, AT2G41120, AT3G53770, AT1G78530, LOG4,
AT2G13665, AT5G18210, AAE18, CYP705A33, UPS1, AT5G40275, HXK3, AT1G13550, KAC1, CYP705A27, AT5G52140, AT1G29290, AT2G23700, AT3G47380, AT1G12250, AT2G37780, AT3G49130, AT2G32600, AT4G31250, WAKL6, PP2C5, GLP5, AT5G16940, AT3G22020, DUR,
AT3G48570, AT3G62220, AMY2, AT4G16500, FBW2, LYK4, NAK, AT1G54880, GCS1, AT2G33950, MEK1, CNGC3, SPL1, rbcL, NHO1, CPK6, AT1G55460, AT3G28670, AT1G26773, AT3G01920, CYP705A6, AT4G32870, NPR4, AT1G48200, AT4G01380,
AT3G15518, AT3G26440, AT4G38820, TTL3, ZIP8, WAVH2, CHIA, rps4, AT5G55131, AT5G59990, ATSYTF, AT5G48370, AT1G52200, AT2G47630, AT1G06135, AT1G07170, AMT1;1, FH8, AT1G12990, SPPL4, EXO70C2, AT2G23450, AT5G23340, pEARLI4, AT1G59960,
AT1G64380, NIP3;1, AT3G57760, AT1G59970, AT5G07360, AT3G01820, AT4G40011, AT3G13175, AT4G08850, AT2G34330, AT2G43760, WRKY42, AT5G22840, AT2G34350, AT1G76120, AT5G53030, AT5G54850, AT5G53050, AT2G41640, AT5G62150, AGO7, AT4G20770, NGA1, PSAD-2, AT4G16710,
ATL15, LACS4, AT5G62420, ATB' GAMMA, VSR6, AT1G23840, AT1G48640, AT3G01830, CRK26, BAK1, AT3G29034, AT1G78830, AT1G59910, AT5G53486, AT1G05450, PIRL1, AT2G44220, AT1G19380, AT3G09960, EXPA8, PDE337, AT2G35880, AT4G22530, UVR8, AT1G74780,
AT1G59740, AT1G13000, AT2G31620, XT2, AT1G55450, AT2G30300, AT1G51850, P4H5, GER1, AT4G36500, PROT2, VIK, AT5G15870, AT4G10465, AT4G15670, AT1G17860, AT3G57700, AT2G23200, AT3G29430, MMD1, AT1G44160, AT5G07040, psbH, AT5G53080, AT1G61270,
AT1G17850, LURP1, AT3G49400, AT1G30680, AT3G22410, AKR4C10, PLDGAMMA1, CSLB01, AT4G27480, NPR1, SULTR1;1, AT4G16563, AT1G02360, DAF1, TO1, AT1G57700, PLDGAMMA3, AT3G57940, AT4G02250, AT2G28450, AT5G25920, AT3G28480, ENGase85A, Kin3, AT5G46510,
FRU, AT5G61560, AT4G13500, AT4G24290, PIP5K3, AT3G27150, AT1G77765, AT5G20045, CNX5, CERK1, AT5G23027, petB, AT2G03810, PLL2, AT3G05390, AT5G57230, AT1G23560, AT1G76970, AT5G11970, AT1G26690, AT3G03000, NHL3, EMB2024, AT5G64830, ATFP8,
AT1G07160, AT1G12760, 3BETAHSD/D1, AT1G49032, AT1G11925, AT3G55840, YSL8, AT5G45670

Regulon: WRKY33 targets
Transcription factor gene: AT2G38470
Family: WRKY
Product: WRKY DNA-binding protein 33
